Pathway: Phenylalanine metabolism - Streptomyces yangpuensis
KEGG pathway syan00360
Organism: Streptomyces yangpuensis (Prokaryotes > Bacteria > Actinomycetota > Streptomyces)
Genes are placed on KEGG's reference pathway by orthology. The organism may not use every step.
Class: Metabolism > Amino acid metabolism

## Phenylacetate degradation, phenylaxetate => acetyl-CoA/succinyl-CoA (module M00878, partly present)
(1) Phenylacetic acid => Phenylacetyl-CoA. ATP + Phenylacetic acid + CoA <=> AMP + Diphosphate + Phenylacetyl-CoA (R02539, EC 6.2.1.30). Catalysed by phenylacetate-CoA ligase: paaF (NRK68_03435).
(2) Phenylacetyl-CoA => 2-(1,2-Epoxy-1,2-dihydrophenyl)acetyl-CoA. Phenylacetyl-CoA + Oxygen + NADPH + H+ <=> 2-(1,2-Epoxy-1,2-dihydrophenyl)acetyl-CoA + H2O + NADP+ (R09838, EC 1.14.13.149). Catalysed by ring-1,2-phenylacetyl-CoA epoxidase subunit PaaA: paaA (NRK68_17265); ring-1,2-phenylacetyl-CoA epoxidase subunit PaaB: paaB (NRK68_17260); ring-1,2-phenylacetyl-CoA epoxidase subunit PaaC: paaC (NRK68_17255); ring-1,2-phenylacetyl-CoA epoxidase subunit PaaD: paaJ (NRK68_17250); ring-1,2-phenylacetyl-CoA epoxidase subunit PaaE: paaK (NRK68_17245).
(3) 2-(1,2-Epoxy-1,2-dihydrophenyl)acetyl-CoA <=> 2-Oxepin-2(3H)-ylideneacetyl-CoA (R09837, EC 5.3.3.18). Catalysed by 2-(1,2-epoxy-1,2-dihydrophenyl)acetyl-CoA isomerase: NRK68_14740, NRK68_22335.
(4) 2-Oxepin-2(3H)-ylideneacetyl-CoA => 3-Oxo-5,6-dehydrosuberyl-CoA semialdehyde. Reaction R09836. No gene is listed for this step.
(5) 3-Oxo-5,6-dehydrosuberyl-CoA semialdehyde => 3-Oxo-5,6-dehydrosuberyl-CoA. Reaction R09820. No gene is listed for this step.
(6) 3-Oxo-5,6-dehydrosuberyl-CoA => 5-Carboxy-2-pentenoyl-CoA. 3-Oxo-5,6-dehydrosuberyl-CoA + CoA <=> 5-Carboxy-2-pentenoyl-CoA + Acetyl-CoA (R09839, EC 2.3.1.223). Catalysed by 2-(1,2-epoxy-1,2-dihydrophenyl)acetyl-CoA isomerase: NRK68_14740, NRK68_22335.
(7) 5-Carboxy-2-pentenoyl-CoA => (3S)-3-Hydroxyadipyl-CoA. 5-Carboxy-2-pentenoyl-CoA + H2O <=> (3S)-3-Hydroxyadipyl-CoA (R06942, EC 4.2.1.17). Catalysed by enoyl-CoA hydratase: NRK68_23905.
(8) (3S)-3-Hydroxyadipyl-CoA => 3-Oxoadipyl-CoA. (3S)-3-Hydroxyadipyl-CoA + NAD+ <=> 3-Oxoadipyl-CoA + NADH + H+ (R06941, EC 1.1.1.157). Catalysed by 3-hydroxybutyryl-CoA dehydrogenase: NRK68_07060, NRK68_17300, NRK68_23555, NRK68_28095.
(9) 3-Oxoadipyl-CoA => Succinyl-CoA. Reaction R00829. No gene is listed for this step.

## Further reactions
- trans-Cinnamate => cis-3-(3-Carboxyethenyl)-3,5-cyclohexadiene-1,2-diol. trans-Cinnamate + Oxygen + NADH + H+ <=> cis-3-(3-Carboxyethenyl)-3,5-cyclohexadiene-1,2-diol + NAD+ (R06783, EC 1.14.12.19). Catalysed by 3-phenylpropionate/trans-cinnamate dioxygenase ferredoxin reductase component: NRK68_09575, NRK68_11225; 3-phenylpropionate/trans-cinnamate dioxygenase ferredoxin component: NRK68_08530.
- Phenylpropanoate => cis-3-(Carboxy-ethyl)-3,5-cyclo-hexadiene-1,2-diol. Phenylpropanoate + Oxygen + NADH + H+ <=> cis-3-(Carboxy-ethyl)-3,5-cyclo-hexadiene-1,2-diol + NAD+ (R06782, EC 1.14.12.19). Catalysed by 3-phenylpropionate/trans-cinnamate dioxygenase ferredoxin reductase component: NRK68_09575, NRK68_11225; 3-phenylpropionate/trans-cinnamate dioxygenase ferredoxin component: NRK68_08530.
- Phenylpyruvate <=> L-Phenylalanine. L-Phenylalanine + 2-Oxoglutarate <=> Phenylpyruvate + L-Glutamate (R00694, EC 2.6.1.1, 2.6.1.9). Catalysed by aspartate aminotransferase: NRK68_20035; aspartate aminotransferase: NRK68_27995; histidinol-phosphate aminotransferase: cobC (NRK68_08380), NRK68_09300, hisC (NRK68_16780).
- Phenylpyruvate => 2-Hydroxyphenylacetate. Phenylpyruvate + Oxygen <=> 2-Hydroxyphenylacetate + CO2 (R01372, EC 1.13.11.27). Catalysed by 4-hydroxyphenylpyruvate dioxygenase: hppD (NRK68_12955).
- 2-Phenylacetamide => Phenylacetic acid. 2-Phenylacetamide + H2O <=> Phenylacetic acid + Ammonia (R02540, EC 3.5.1.4). Catalysed by amidase: NRK68_01190, NRK68_30070.
- L-Phenylalanine => 2-Phenylacetamide. L-Phenylalanine + Oxygen <=> 2-Phenylacetamide + CO2 (R00698, EC 1.11.1.21). Catalysed by catalase-peroxidase: katG (NRK68_32875), katG (NRK68_33075).

## Other genes on the map
- NRK68_29280: NAD(P)/FAD-dependent oxidoreductase [K29126; EC 1.4.3.11]
